A KEGG organism pathway
Organism: Kocuria marina subsp. indica (Prokaryotes > Bacteria > Actinomycetota > Kocuria)
The steps and any description are KEGG's general ones. This genome's genes are matched to them by orthology.
Only part of this genome's gene assignments is listed here.

Genes:
* KocCE7_12645: N-acetylmuramoyl-L-alanine amidase [K01448; EC 3.5.1.28]
* KocCE7_00060: peptidylprolyl isomerase [K03767; EC 5.2.1.8]

Name of this pathway: Cationic antimicrobial peptide (CAMP) resistance - Kocuria marina subsp. indica
KEGG pathway kii01503
Class: Human Diseases > Drug resistance: antimicrobial

Cationic antimicrobial peptides (CAMPs) play an important role in host defense against microbial infection and are key components of the innate immune response. These are found among all classes of life ranging from prokaryotes to humans. In addition to the natural peptides, thousands of synthetic variants have been produced. CAMPs weaken the integrity of the bacterial inner and outer membranes and subsequently kill bacterial cells. On the other hand, bacteria have developed a number of mechanisms against CAMPs. These resistance mechanisms include decreased affinity to CAMPs by substitution of anionic cell surface constituents with cationic molecules; biosynthesis and crosslinking of cell envelope components; external trapping mechanisms that bind or neutralize the CAMPs by direct secretion of proteins, or the release of CAMPs binding molecules from the host cell surface; membrane efflux pumps; and production of peptidases.
